Taurine and hypotaurine metabolism in Natrinema sp. (strain J7-2)
Subsystem of Path2Models BMID000000142791, a genome-scale metabolic model of Natrinema sp. (strain J7-2). It holds 2 reactions and 8 genes.
The model assigns no subsystems; reactions are grouped by the KEGG pathway of their KEGG reaction, so a group may be only a fragment of its pathway. Arrows are two-way because the pipeline did not curate directions.

1. L-glutamate:NAD+ oxidoreductase (deaminating), EC 1.4.1.2, 1.4.1.3, 1.4.1.4
   H2O + NAD(+) + L-glutamate <-> H(+) + NADH(2-) + NH4(+) + 2-oxoglutarate  (intracellular)
   Genes: NJ7G_1599 or NJ7G_1939 or NJ7G_2174 or NJ7G_3635 or NJ7G_1211 or NJ7G_2607 or NJ7G_3742

2. L-Alanine:NAD+ oxidoreductase (deaminating), EC 1.4.1.1
   H2O + L-alanine zwitterion + NAD(+) <-> H(+) + NADH(2-) + NH4(+) + pyruvate  (intracellular)
   Genes: NJ7G_2948